Organism: Pseudomonas guineae. Proteins placed by automatic annotation (unreviewed entries).

Sub-pathway: precorrin-2 from uroporphyrinogen III
Step 1 of 1: uroporphyrinogen-III C-methyltransferase (EC 2.1.1.107); sirohydrochlorin ferrochelatase (EC 4.99.1.4); precorrin-2 dehydrogenase (EC 1.3.1.76). Genes: cysG (SAMN05216206_2178, A0A1I3HZY2)
  uroporphyrinogen III + 2 S-adenosyl-L-methionine = precorrin-2 + 2 S-adenosyl-L-homocysteine + H(+) [RHEA:32459]
  siroheme + 2 H(+) = sirohydrochlorin + Fe(2+) [RHEA:24360]
  precorrin-2 + NAD(+) = sirohydrochlorin + NADH + 2 H(+) [RHEA:15613]

Not placed at a step:
Other members. Genes: SAMN05216206_1966 (A0A1I3HGX4)

Pathway: siroheme biosynthesis (porphyrin-containing compound metabolism) in Pseudomonas guineae.
